Organism: Hymenobacter nivis. Proteins placed by automatic annotation (unreviewed entries).

Sub-pathway: FMN from riboflavin (ATP route)
Step 1 of 1: riboflavin kinase (EC 2.7.1.26); FAD synthase (EC 2.7.7.2). Genes: DDQ68_10470 (A0A2Z3GM32), EAH73_07140 (A0A502H1C2)
  riboflavin + ATP = FMN + ADP + H(+) [RHEA:14357]
  FMN + ATP + H(+) = FAD + diphosphate [RHEA:17237]

Pathway: FMN biosynthesis (cofactor biosynthesis) in Hymenobacter nivis.
